A KEGG organism pathway
Organism: Cryptococcus deuterogattii (Eukaryotes > Fungi > Basidiomycetes > Tremellomycetes)
Derived from the reference map by orthology, which does not show that the pathway is active here.

[Reactions]
- Acetyl-[acyl-carrier protein] + Malonyl-[acyl-carrier protein] => Acetoacetyl-[acp]. Acetyl-[acyl-carrier protein] + Malonyl-[acyl-carrier protein] <=> Acetoacetyl-[acp] + CO2 + Acyl-carrier protein (R04355, EC 2.3.1.86). Catalysed by fatty acid synthase subunit alpha, fungi type: CNBG_5248.
- Acetoacetyl-[acp] <=> (3R)-3-Hydroxybutanoyl-[acyl-carrier protein]. (3R)-3-Hydroxybutanoyl-[acyl-carrier protein] + NADP+ <=> Acetoacetyl-[acp] + NADPH + H+ (R04533, EC 2.3.1.86). Catalysed by fatty acid synthase subunit alpha, fungi type: CNBG_5248.
- Butyryl-[acp] + Malonyl-[acyl-carrier protein] => 3-Oxohexanoyl-[acp]. Butyryl-[acp] + Malonyl-[acyl-carrier protein] <=> 3-Oxohexanoyl-[acp] + CO2 + Acyl-carrier protein (R04952, EC 2.3.1.86). Catalysed by fatty acid synthase subunit alpha, fungi type: CNBG_5248.
- 3-Oxohexanoyl-[acp] <=> (3R)-3-Hydroxyhexanoyl-[acyl-carrier protein]. (3R)-3-Hydroxyhexanoyl-[acyl-carrier protein] + NADP+ <=> 3-Oxohexanoyl-[acp] + NADPH + H+ (R04953, EC 2.3.1.86). Catalysed by fatty acid synthase subunit alpha, fungi type: CNBG_5248.
- Hexanoyl-[acp] + Malonyl-[acyl-carrier protein] => 3-Oxooctanoyl-[acp]. Hexanoyl-[acp] + Malonyl-[acyl-carrier protein] <=> 3-Oxooctanoyl-[acp] + CO2 + Acyl-carrier protein (R04957, EC 2.3.1.86). Catalysed by fatty acid synthase subunit alpha, fungi type: CNBG_5248.
- 3-Oxooctanoyl-[acp] <=> (3R)-3-Hydroxyoctanoyl-[acyl-carrier protein]. (3R)-3-Hydroxyoctanoyl-[acyl-carrier protein] + NADP+ <=> 3-Oxooctanoyl-[acp] + NADPH + H+ (R04536, EC 2.3.1.86). Catalysed by fatty acid synthase subunit alpha, fungi type: CNBG_5248.
- Octanoyl-[acp] + Malonyl-[acyl-carrier protein] => 3-Oxodecanoyl-[acp]. Octanoyl-[acp] + Malonyl-[acyl-carrier protein] <=> 3-Oxodecanoyl-[acp] + CO2 + Acyl-carrier protein (R04960, EC 2.3.1.86). Catalysed by fatty acid synthase subunit alpha, fungi type: CNBG_5248.
- 3-Oxodecanoyl-[acp] <=> (3R)-3-Hydroxydecanoyl-[acyl-carrier protein]. (3R)-3-Hydroxydecanoyl-[acyl-carrier protein] + NADP+ <=> 3-Oxodecanoyl-[acp] + NADPH (R04534, EC 2.3.1.86). Catalysed by fatty acid synthase subunit alpha, fungi type: CNBG_5248.
- Decanoyl-[acp] + Malonyl-[acyl-carrier protein] => 3-Oxododecanoyl-[acp]. Decanoyl-[acp] + Malonyl-[acyl-carrier protein] <=> 3-Oxododecanoyl-[acp] + CO2 + Acyl-carrier protein (R04963, EC 2.3.1.86). Catalysed by fatty acid synthase subunit alpha, fungi type: CNBG_5248.
- 3-Oxododecanoyl-[acp] <=> (3R)-3-Hydroxydodecanoyl-[acyl-carrier protein]. (3R)-3-Hydroxydodecanoyl-[acyl-carrier protein] + NADP+ <=> 3-Oxododecanoyl-[acp] + NADPH + H+ (R04964, EC 2.3.1.86). Catalysed by fatty acid synthase subunit alpha, fungi type: CNBG_5248.
- Dodecanoyl-[acyl-carrier protein] + Malonyl-[acyl-carrier protein] => 3-Oxotetradecanoyl-[acp]. Dodecanoyl-[acyl-carrier protein] + Malonyl-[acyl-carrier protein] <=> 3-Oxotetradecanoyl-[acp] + CO2 + Acyl-carrier protein (R04726, EC 2.3.1.86). Catalysed by fatty acid synthase subunit alpha, fungi type: CNBG_5248.
- 3-Oxotetradecanoyl-[acp] <=> (3R)-3-Hydroxytetradecanoyl-[acyl-carrier protein]. (3R)-3-Hydroxytetradecanoyl-[acyl-carrier protein] + NADP+ <=> 3-Oxotetradecanoyl-[acp] + NADPH + H+ (R04566, EC 2.3.1.86). Catalysed by fatty acid synthase subunit alpha, fungi type: CNBG_5248.
- Tetradecanoyl-[acp] + Malonyl-[acyl-carrier protein] => 3-Oxohexadecanoyl-[acp]. Tetradecanoyl-[acp] + Malonyl-[acyl-carrier protein] <=> 3-Oxohexadecanoyl-[acp] + CO2 + Acyl-carrier protein (R04968, EC 2.3.1.86). Catalysed by fatty acid synthase subunit alpha, fungi type: CNBG_5248.
- 3-Oxohexadecanoyl-[acp] <=> (3R)-3-Hydroxypalmitoyl-[acyl-carrier protein]. (3R)-3-Hydroxypalmitoyl-[acyl-carrier protein] + NADP+ <=> 3-Oxohexadecanoyl-[acp] + NADPH + H+ (R04543, EC 2.3.1.86). Catalysed by fatty acid synthase subunit alpha, fungi type: CNBG_5248.
- Acetyl-CoA <=> Malonyl-CoA. ATP + Acetyl-CoA + HCO3- <=> ADP + Orthophosphate + Malonyl-CoA (R00742, EC 6.4.1.2). Catalysed by acetyl-CoA carboxylase / biotin carboxylase 1: CNBG_9175.
- Hexadecanoic acid => Palmitoyl-CoA. ATP + Hexadecanoic acid + CoA <=> AMP + Palmitoyl-CoA + Diphosphate (R01280, EC 6.2.1.3). Catalysed by long-chain-fatty-acid---CoA ligase: CNBG_2583, CNBG_3660.
- Long-chain fatty acid => Long-chain acyl-CoA. ATP + Long-chain fatty acid + CoA <=> AMP + Diphosphate + Long-chain acyl-CoA (R00390, EC 6.2.1.3). Catalysed by long-chain-fatty-acid---CoA ligase: CNBG_2583, CNBG_3660.
- Malonyl-CoA + Acetyl-CoA => Long-chain acyl-CoA. Acetyl-CoA + n Malonyl-CoA + 2n NADPH + 4n H+ <=> Long-chain acyl-CoA + n CoA + n CO2 + 2n NADP+ + n H2O (R05190, EC 2.3.1.86). Catalysed by fatty acid synthase subunit alpha, fungi type: CNBG_5248.

[Other genes on the map]
- CNBG_0863: acyl carrier protein [K03955]
- CNBG_0889: acyl carrier protein [K03955]

The pathway described above: Fatty acid biosynthesis - Cryptococcus deuterogattii
KEGG pathway cdeu00061
Class: Metabolism > Lipid metabolism

[Modules complete in this genome]
- beta-Oxidation, acyl-CoA synthesis (M00086)
